MapMan bin: Photosynthesis > photophosphorylation > photosystem II > assembly > chaperone-like assembly factor (SCO2/CYO1)
Species: Punica granatum
Database: MapMan bin assignment (PLAZA 5.0)
Identifier: 1.1.1.3.16
Parent bin: Photosynthesis > photophosphorylation > photosystem II > assembly

Genes assigned to this bin (1):
- PGR042G2146
